AGORA2 Parasporobacterium paucivorans DSM 15970: Fatty acid synthesis
Organism: Parasporobacterium paucivorans DSM 15970
98 reactions and 13 genes.
Reactions are grouped by the subsystem they have in other AGORA2 strains.

reaction | equation | compartment | EC | gene rule | PMID
3-oxoacyl-[acyl-carrier-protein] synthase (n-C10:0) | proton + Malonyl-[acyl-carrier protein] + Octanoyl-ACP (n-C8:0ACP) → 3-Oxodecanoyl-[acyl-carrier protein] + acyl carrier protein + Carbon dioxide | cytoplasm | 2.3.1.41 | unknown gene and (BUA79_RS10750 or BUA79_RS10720 or BUA79_RS03660) | -
3-oxoacyl-[acyl-carrier-protein] reductase (n-C10:0) | 3-Oxodecanoyl-[acyl-carrier protein] + proton + Nicotinamide adenine dinucleotide phosphate - reduced ⇌ (R)-3-Hydroxydecanoyl-[acyl-carrier protein] + Nicotinamide adenine dinucleotide phosphate | cytoplasm | 1.1.1.100 | BUA79_RS10505 or BUA79_RS07525 or BUA79_RS11770 or BUA79_RS07185 or BUA79_RS10715 | -
10-methyl-undecanoyl-ACPmalonyl-[acyl-carrier-protein] C-acyltransferase (decarboxylating) | 10-methyl-undecanoyl-ACP + proton + Malonyl-[acyl-carrier protein] → 12-methyl-3-oxo-tridecanoyl-ACP + acyl carrier protein + Carbon dioxide | cytoplasm | 2.3.1.41 | unknown gene and (BUA79_RS03660 or BUA79_RS10750 or BUA79_RS10720) | -
12-methyl-3-oxo-tridecanoyl-ACPNADP+ oxidoreductase | 12-methyl-3-oxo-tridecanoyl-ACP + proton + Nicotinamide adenine dinucleotide phosphate - reduced ⇌ 12-methyl-3-hydroxy-tridecanoyl-ACP + Nicotinamide adenine dinucleotide phosphate | cytoplasm | 1.1.1.100 | BUA79_RS07525 or BUA79_RS10505 or BUA79_RS11770 or BUA79_RS07185 or BUA79_RS10715 | -
3-oxoacyl-[acyl-carrier-protein] synthase (n-C12:0) | Decanoyl-ACP (n-C10:0ACP) + proton + Malonyl-[acyl-carrier protein] → 3-Oxododecanoyl-[acyl-carrier protein] + acyl carrier protein + Carbon dioxide | cytoplasm | 2.3.1.41 | (BUA79_RS10750 or BUA79_RS10720 or BUA79_RS03660) and unknown gene | -
3-oxoacyl-[acyl-carrier-protein] reductase (n-C12:0) | 3-Oxododecanoyl-[acyl-carrier protein] + proton + Nicotinamide adenine dinucleotide phosphate - reduced ⇌ (R)-3-Hydroxydodecanoyl-[acyl-carrier protein] + Nicotinamide adenine dinucleotide phosphate | cytoplasm | 1.1.1.100 | BUA79_RS10505 or BUA79_RS07525 or BUA79_RS11770 or BUA79_RS07185 or BUA79_RS10715 | -
12-methyl-tridecanoyl-ACPmalonyl-[acyl-carrier-protein] C-acyltransferase (decarboxylating) | 12-methyl-tridecanoyl-ACP + proton + Malonyl-[acyl-carrier protein] → 14-methyl-3-oxo-pentadecanoyl-ACP + acyl carrier protein + Carbon dioxide | cytoplasm | 2.3.1.41 | unknown gene and (BUA79_RS10750 or BUA79_RS10720 or BUA79_RS03660) | -
14-methyl-3-oxo-pentadecanoyl-ACPNADP+ oxidoreductase | 14-methyl-3-oxo-pentadecanoyl-ACP + proton + Nicotinamide adenine dinucleotide phosphate - reduced ⇌ 14-methyl-3-hydroxy-pentadecanoyl-ACP + Nicotinamide adenine dinucleotide phosphate | cytoplasm | 1.1.1.100 | BUA79_RS07185 or BUA79_RS10715 or BUA79_RS07525 or BUA79_RS10505 or BUA79_RS11770 | -
3-oxoacyl-[acyl-carrier-protein] synthase (n-C14:0) | Dodecanoyl-ACP (n-C12:0ACP) + proton + Malonyl-[acyl-carrier protein] → 3-Oxotetradecanoyl-[acyl-carrier protein] + acyl carrier protein + Carbon dioxide | cytoplasm | 2.3.1.41 | (BUA79_RS10750 or BUA79_RS10720 or BUA79_RS03660) and unknown gene | -
3-oxoacyl-[acyl-carrier-protein] reductase (n-C14:0) | 3-Oxotetradecanoyl-[acyl-carrier protein] + proton + Nicotinamide adenine dinucleotide phosphate - reduced ⇌ (R)-3-Hydroxytetradecanoyl-[acyl-carrier protein] + Nicotinamide adenine dinucleotide phosphate | cytoplasm | 1.1.1.100 | BUA79_RS07185 or BUA79_RS10715 or BUA79_RS10505 or BUA79_RS07525 or BUA79_RS11770 | -
3-oxoacyl-[acyl-carrier-protein] synthase (n-C16:0) | proton + Malonyl-[acyl-carrier protein] + Myristoyl-ACP (n-C14:0ACP) → 3-Oxohexadecanoyl-[acyl-carrier protein] + acyl carrier protein + Carbon dioxide | cytoplasm | 2.3.1.41 | unknown gene and (BUA79_RS10720 or BUA79_RS10750 or BUA79_RS03660) | -
3-oxoacyl-[acyl-carrier-protein] reductase (n-C16:0) | 3-Oxohexadecanoyl-[acyl-carrier protein] + proton + Nicotinamide adenine dinucleotide phosphate - reduced ⇌ R-3-hydroxypalmitoyl-[acyl-carrier protein] + Nicotinamide adenine dinucleotide phosphate | cytoplasm | 1.1.1.100 | BUA79_RS11770 or BUA79_RS07525 or BUA79_RS10505 or BUA79_RS10715 or BUA79_RS07185 | -
3-oxoacyl-[acyl-carrier-protein] synthase (n-C18:0) | proton + Malonyl-[acyl-carrier protein] + Palmitoyl-ACP (n-C16:0ACP) → 3-Oxooctadecanoyl-[acyl-carrier protein] + acyl carrier protein + Carbon dioxide | cytoplasm | 2.3.1.41 | (BUA79_RS10750 or BUA79_RS10720 or BUA79_RS03660) and unknown gene | -
3-oxoacyl-[acyl-carrier-protein] reductase (n-C18:0) | 3-Oxooctadecanoyl-[acyl-carrier protein] + proton + Nicotinamide adenine dinucleotide phosphate - reduced ⇌ (R)-3-Hydroxyoctadecanoyl-[acyl-carrier protein] + Nicotinamide adenine dinucleotide phosphate | cytoplasm | 1.1.1.100 | BUA79_RS07185 or BUA79_RS10715 or BUA79_RS10505 or BUA79_RS07525 or BUA79_RS11770 | -
2-methylpropionyl-ACPmalonyl-[acyl-carrier-protein] C-acyltransferase (decarboxylating) | 2-methylpropionyl-ACP,isobutyryl-ACP + proton + Malonyl-[acyl-carrier protein] → 4-methyl-3-oxo-pentanoyl-ACP + acyl carrier protein + Carbon dioxide | cytoplasm | 2.3.1.41 | unknown gene and (BUA79_RS03660 or BUA79_RS10750 or BUA79_RS10720) | -
4-methyl-3-oxo-pentanoyl-ACPNADP+ oxidoreductase | 4-methyl-3-oxo-pentanoyl-ACP + proton + Nicotinamide adenine dinucleotide phosphate - reduced ⇌ 4-methyl-3-hydroxy-pentanoyl-ACP + Nicotinamide adenine dinucleotide phosphate | cytoplasm | 1.1.1.100 | BUA79_RS10715 or BUA79_RS07185 or BUA79_RS11770 or BUA79_RS10505 or BUA79_RS07525 | -
3-methylbutanoyl-ACPmalonyl-[acyl-carrier-protein] C-acyltransferase (decarboxylating) | 3-methylbutanoyl-ACP,isovaleryl-ACP + proton + Malonyl-[acyl-carrier protein] → 5-methyl-3-oxo-hexanoyl-ACP + acyl carrier protein + Carbon dioxide | cytoplasm | 2.3.1.41 | unknown gene and (BUA79_RS10720 or BUA79_RS10750 or BUA79_RS03660) | -
5-methyl-3-oxo-hexanoyl-ACPNADP+ oxidoreductase | 5-methyl-3-oxo-hexanoyl-ACP + proton + Nicotinamide adenine dinucleotide phosphate - reduced ⇌ 5-methyl-3-hydroxy-hexanoyl-ACP + Nicotinamide adenine dinucleotide phosphate | cytoplasm | 1.1.1.100 | BUA79_RS07525 or BUA79_RS10505 or BUA79_RS11770 or BUA79_RS07185 or BUA79_RS10715 | -
5-methyl-3-hydroxy-hexanoyl-ACP hydro-lyase | 5-methyl-3-hydroxy-hexanoyl-ACP → 5-methyl-trans-hex-2-enoyl-ACP + Water | cytoplasm | 4.2.1.59 | - | -
5-methyl-trans-hex-2-enoyl-ACPNAD+ oxidoreductase (A-specific) | 5-methyl-trans-hex-2-enoyl-ACP + proton + Nicotinamide adenine dinucleotide - reduced → 5-methyl-hexanoyl-ACP + Nicotinamide adenine dinucleotide | cytoplasm | 1.3.1.9 | - | -
5-methyl-hexanoyl-ACPmalonyl-[acyl-carrier-protein] C-acyltransferase (decarboxylating) | 5-methyl-hexanoyl-ACP + proton + Malonyl-[acyl-carrier protein] → 7-methyl-3-oxo-octanoyl-ACP + acyl carrier protein + Carbon dioxide | cytoplasm | 2.3.1.41 | (BUA79_RS03660 or BUA79_RS10750 or BUA79_RS10720) and unknown gene | -
7-methyl-3-oxo-octanoyl-ACPNADP+ oxidoreductase | 7-methyl-3-oxo-octanoyl-ACP + proton + Nicotinamide adenine dinucleotide phosphate - reduced ⇌ 7-methyl-3-hydroxy-octanoyl-ACP + Nicotinamide adenine dinucleotide phosphate | cytoplasm | 1.1.1.100 | BUA79_RS11770 or BUA79_RS07525 or BUA79_RS10505 or BUA79_RS10715 or BUA79_RS07185 | -
7-methyl-3-hydroxy-octanoyl-ACP hydro-lyase | 7-methyl-3-hydroxy-octanoyl-ACP → 7-methyl-trans-oct-2-enoyl-ACP + Water | cytoplasm | 4.2.1.59 | - | -
7-methyl-trans-oct-2-enoyl-ACPNAD+ oxidoreductase (A-specific) | 7-methyl-trans-oct-2-enoyl-ACP + proton + Nicotinamide adenine dinucleotide - reduced → 7-methyl-octanoyl-ACP + Nicotinamide adenine dinucleotide | cytoplasm | 1.3.1.9 | - | -
7-methyl-octanoyl-ACPmalonyl-[acyl-carrier-protein] C-acyltransferase (decarboxylating) | 7-methyl-octanoyl-ACP + proton + Malonyl-[acyl-carrier protein] → 9-methyl-3-oxo-decanoyl-ACP + acyl carrier protein + Carbon dioxide | cytoplasm | 2.3.1.41 | (BUA79_RS10720 or BUA79_RS10750 or BUA79_RS03660) and unknown gene | -
9-methyl-3-oxo-decanoyl-ACPNADP+ oxidoreductase | 9-methyl-3-oxo-decanoyl-ACP + proton + Nicotinamide adenine dinucleotide phosphate - reduced ⇌ 9-methyl-3-hydroxy-decanoyl-ACP + Nicotinamide adenine dinucleotide phosphate | cytoplasm | 1.1.1.100 | BUA79_RS07185 or BUA79_RS10715 or BUA79_RS07525 or BUA79_RS10505 or BUA79_RS11770 | -
9-methyl-3-hydroxy-decanoyl-ACP hydro-lyase | 9-methyl-3-hydroxy-decanoyl-ACP → 9-methyl-trans-dec-2-enoyl-ACP + Water | cytoplasm | 4.2.1.59 | - | -
9-methyl-trans-dec-2-enoyl-ACPNAD+ oxidoreductase (A-specific) | 9-methyl-trans-dec-2-enoyl-ACP + proton + Nicotinamide adenine dinucleotide - reduced → 9-methyl-decanoyl-ACP + Nicotinamide adenine dinucleotide | cytoplasm | 1.3.1.9 | - | -
9-methyl-decanoyl-ACPmalonyl-[acyl-carrier-protein] C-acyltransferase (decarboxylating) | 9-methyl-decanoyl-ACP + proton + Malonyl-[acyl-carrier protein] → 11-methyl-3-oxo-dodecanoyl-ACP + acyl carrier protein + Carbon dioxide | cytoplasm | 2.3.1.41 | (BUA79_RS03660 or BUA79_RS10720 or BUA79_RS10750) and unknown gene | -
11-methyl-3-oxo-dodecanoyl-ACPNADP+ oxidoreductase | 11-methyl-3-oxo-dodecanoyl-ACP + proton + Nicotinamide adenine dinucleotide phosphate - reduced ⇌ 11-methyl-3-hydroxy-dodecanoyl-ACP + Nicotinamide adenine dinucleotide phosphate | cytoplasm | 1.1.1.100 | BUA79_RS10715 or BUA79_RS07185 or BUA79_RS11770 or BUA79_RS10505 or BUA79_RS07525 | -
11-methyl-3-hydroxy-dodecanoyl-ACP hydro-lyase | 11-methyl-3-hydroxy-dodecanoyl-ACP → 11-methyl-trans-dodec-2-enoyl-ACP + Water | cytoplasm | 4.2.1.59 | - | -
11-methyl-trans-dodec-2-enoyl-ACPNAD+ oxidoreductase (A-specific) | 11-methyl-trans-dodec-2-enoyl-ACP + proton + Nicotinamide adenine dinucleotide - reduced → 11-methyl-dodecanoyl-ACP + Nicotinamide adenine dinucleotide | cytoplasm | 1.3.1.9 | - | -
11-methyl-dodecanoyl-ACPmalonyl-[acyl-carrier-protein] C-acyltransferase (decarboxylating) | 11-methyl-dodecanoyl-ACP + proton + Malonyl-[acyl-carrier protein] → 13-methyl-3-oxo-tetra-decanoyl-ACP + acyl carrier protein + Carbon dioxide | cytoplasm | 2.3.1.41 | (BUA79_RS10720 or BUA79_RS10750 or BUA79_RS03660) and unknown gene | -
13-methyl-3-oxo-tetra-decanoyl-ACPNADP+ oxidoreductase | 13-methyl-3-oxo-tetra-decanoyl-ACP + proton + Nicotinamide adenine dinucleotide phosphate - reduced ⇌ 13-methyl-3-hydroxy-tetra-decanoyl-ACP + Nicotinamide adenine dinucleotide phosphate | cytoplasm | 1.1.1.100 | BUA79_RS07525 or BUA79_RS10505 or BUA79_RS11770 or BUA79_RS07185 or BUA79_RS10715 | -
13-methyl-3-hydroxy-tetra-decanoyl-ACP hydro-lyase | 13-methyl-3-hydroxy-tetra-decanoyl-ACP → 13-methyl-trans-tetra-dec-2-enoyl-ACP + Water | cytoplasm | 4.2.1.59 | - | -
13-methyl-trans-tetra-dec-2-enoyl-ACPNAD+ oxidoreductase (A-specific) | 13-methyl-trans-tetra-dec-2-enoyl-ACP + proton + Nicotinamide adenine dinucleotide - reduced → 13-methyl-tetra-decanoyl-ACP + Nicotinamide adenine dinucleotide | cytoplasm | 1.3.1.9 | - | -
13-methyl-tetra-decanoyl-ACPmalonyl-[acyl-carrier-protein] C-acyltransferase (decarboxylating) | 13-methyl-tetra-decanoyl-ACP + proton + Malonyl-[acyl-carrier protein] → 15-methyl-3-oxo-hexa-decanoyl-ACP + acyl carrier protein + Carbon dioxide | cytoplasm | 2.3.1.41 | (BUA79_RS10750 or BUA79_RS10720 or BUA79_RS03660) and unknown gene | -
15-methyl-3-oxo-hexa-decanoyl-ACPNADP+ oxidoreductase | 15-methyl-3-oxo-hexa-decanoyl-ACP + proton + Nicotinamide adenine dinucleotide phosphate - reduced ⇌ 15-methyl-3-hydroxy-hexa-decanoyl-ACP + Nicotinamide adenine dinucleotide phosphate | cytoplasm | 1.1.1.100 | BUA79_RS11770 or BUA79_RS07525 or BUA79_RS10505 or BUA79_RS10715 or BUA79_RS07185 | -
15-methyl-3-hydroxy-hexa-decanoyl-ACP hydro-lyase | 15-methyl-3-hydroxy-hexa-decanoyl-ACP → 15-methyl-trans-hexa-dec-2-enoyl-ACP + Water | cytoplasm | 4.2.1.59 | - | -
15-methyl-trans-hexa-dec-2-enoyl-ACPNAD+ oxidoreductase (A-specific) | 15-methyl-trans-hexa-dec-2-enoyl-ACP + proton + Nicotinamide adenine dinucleotide - reduced → 15-methyl-hexa-decanoyl-ACP + Nicotinamide adenine dinucleotide | cytoplasm | 1.3.1.9 | - | -
4-methyl-3-oxo-hexanoyl-ACPmalonyl-[acyl-carrier-protein] C-acyltransferase (decarboxylating) | 2-methylbutanoyl-ACP,2-methylbutyryl-ACP + proton + Malonyl-[acyl-carrier protein] → 4-methyl-3-oxo-hexanoyl-ACP + acyl carrier protein + Carbon dioxide | cytoplasm | 2.3.1.41 | unknown gene and (BUA79_RS03660 or BUA79_RS10720 or BUA79_RS10750) | -
4-methyl-3-oxo-hexanoyl-ACPNADP+ oxidoreductase | 4-methyl-3-oxo-hexanoyl-ACP + proton + Nicotinamide adenine dinucleotide phosphate - reduced ⇌ 4-methyl-3-hydroxy-hexanoyl-ACP + Nicotinamide adenine dinucleotide phosphate | cytoplasm | 1.1.1.100 | BUA79_RS10715 or BUA79_RS07185 or BUA79_RS11770 or BUA79_RS10505 or BUA79_RS07525 | -
4-methyl-3-hydroxy-hexanoyl-ACP hydro-lyase | 4-methyl-3-hydroxy-hexanoyl-ACP → 4-methyl-trans-hex-2-enoyl-ACP + Water | cytoplasm | 4.2.1.59 | - | -
4-methyl-trans-hex-2-enoyl-ACPNAD+ oxidoreductase (A-specific) | 4-methyl-trans-hex-2-enoyl-ACP + proton + Nicotinamide adenine dinucleotide - reduced → 4-methyl-hexanoyl-ACP + Nicotinamide adenine dinucleotide | cytoplasm | 1.3.1.9 | - | -
4-methyl-hexanoyl-ACPmalonyl-[acyl-carrier-protein] C-acyltransferase (decarboxylating) | 4-methyl-hexanoyl-ACP + proton + Malonyl-[acyl-carrier protein] → 6-methyl-3-oxo-octanoyl-ACP + acyl carrier protein + Carbon dioxide | cytoplasm | 2.3.1.41 | (BUA79_RS10720 or BUA79_RS10750 or BUA79_RS03660) and unknown gene | -
6-methyl-3-oxo-octanoyl-ACPNADP+ oxidoreductase | 6-methyl-3-oxo-octanoyl-ACP + proton + Nicotinamide adenine dinucleotide phosphate - reduced ⇌ 6-methyl-3-hydroxy-octanoyl-ACP + Nicotinamide adenine dinucleotide phosphate | cytoplasm | 1.1.1.100 | BUA79_RS07185 or BUA79_RS10715 or BUA79_RS10505 or BUA79_RS07525 or BUA79_RS11770 | -
6-methyl-3-hydroxy-octanoyl-ACP hydro-lyase | 6-methyl-3-hydroxy-octanoyl-ACP → 6-methyl-trans-oct-2-enoyl-ACP + Water | cytoplasm | 4.2.1.59 | - | -
6-methyl-trans-oct-2-enoyl-ACPNAD+ oxidoreductase (A-specific) | 6-methyl-trans-oct-2-enoyl-ACP + proton + Nicotinamide adenine dinucleotide - reduced → 6-methyl-octanoyl-ACP + Nicotinamide adenine dinucleotide | cytoplasm | 1.3.1.9 | - | -
6-methyl-octanoyl-ACPmalonyl-[acyl-carrier-protein] C-acyltransferase (decarboxylating) | 6-methyl-octanoyl-ACP + proton + Malonyl-[acyl-carrier protein] → 8-methyl-3-oxo-decanoyl-ACP + acyl carrier protein + Carbon dioxide | cytoplasm | 2.3.1.41 | unknown gene and (BUA79_RS10720 or BUA79_RS10750 or BUA79_RS03660) | -
8-methyl-3-oxo-decanoyl-ACPNADP+ oxidoreductase | 8-methyl-3-oxo-decanoyl-ACP + proton + Nicotinamide adenine dinucleotide phosphate - reduced ⇌ 8-methyl-3-hydroxy-decanoyl-ACP + Nicotinamide adenine dinucleotide phosphate | cytoplasm | 1.1.1.100 | BUA79_RS07185 or BUA79_RS10715 or BUA79_RS10505 or BUA79_RS07525 or BUA79_RS11770 | -
8-methyl-3-hydroxy-decanoyl-ACP hydro-lyase | 8-methyl-3-hydroxy-decanoyl-ACP → 8-methyl-trans-dec-2-enoyl-ACP + Water | cytoplasm | 4.2.1.59 | - | -
8-methyl-trans-dec-2-enoyl-ACPNAD+ oxidoreductase (A-specific) | 8-methyl-trans-dec-2-enoyl-ACP + proton + Nicotinamide adenine dinucleotide - reduced → 8-methyl-decanoyl-ACP + Nicotinamide adenine dinucleotide | cytoplasm | 1.3.1.9 | - | -
8-methyl-decanoyl-ACPmalonyl-[acyl-carrier-protein] C-acyltransferase (decarboxylating) | 8-methyl-decanoyl-ACP + proton + Malonyl-[acyl-carrier protein] → 10-methyl-3-oxo-dodecanoyl-ACP + acyl carrier protein + Carbon dioxide | cytoplasm | 2.3.1.41 | (BUA79_RS10720 or BUA79_RS10750 or BUA79_RS03660) and unknown gene | -
10-methyl-3-oxo-dodecanoyl-ACPNADP+ oxidoreductase | 10-methyl-3-oxo-dodecanoyl-ACP + proton + Nicotinamide adenine dinucleotide phosphate - reduced ⇌ 10-methyl-3-hydroxy-dodecanoyl-ACP + Nicotinamide adenine dinucleotide phosphate | cytoplasm | 1.1.1.100 | BUA79_RS10715 or BUA79_RS07185 or BUA79_RS11770 or BUA79_RS07525 or BUA79_RS10505 | -
10-methyl-3-hydroxy-dodecanoyl-ACP hydro-lyase | 10-methyl-3-hydroxy-dodecanoyl-ACP → 10-methyl-trans-dodec-2-enoyl-ACP + Water | cytoplasm | 4.2.1.59 | - | -
10-methyl-trans-dodec-2-enoyl-ACPNAD+ oxidoreductase (A-specific) | 10-methyl-trans-dodec-2-enoyl-ACP + proton + Nicotinamide adenine dinucleotide - reduced → 10-methyl-dodecanoyl-ACP + Nicotinamide adenine dinucleotide | cytoplasm | 1.3.1.9 | - | -
10-methyl-dodecanoyl-ACPmalonyl-[acyl-carrier-protein] C-acyltransferase (decarboxylating) | 10-methyl-dodecanoyl-ACP + proton + Malonyl-[acyl-carrier protein] → 12-methyl-3-oxo-tetra-decanoyl-ACP + acyl carrier protein + Carbon dioxide | cytoplasm | 2.3.1.41 | (BUA79_RS10720 or BUA79_RS10750 or BUA79_RS03660) and unknown gene | -
12-methyl-3-oxo-tetra-decanoyl-ACPNADP+ oxidoreductase | 12-methyl-3-oxo-tetra-decanoyl-ACP + proton + Nicotinamide adenine dinucleotide phosphate - reduced ⇌ 12-methyl-3-hydroxy-tetra-decanoyl-ACP + Nicotinamide adenine dinucleotide phosphate | cytoplasm | 1.1.1.100 | BUA79_RS07525 or BUA79_RS10505 or BUA79_RS11770 or BUA79_RS07185 or BUA79_RS10715 | -
12-methyl-3-hydroxy-tetra-decanoyl-ACP hydro-lyase | 12-methyl-3-hydroxy-tetra-decanoyl-ACP → 12-methyl-trans-tetra-dec-2-enoyl-ACP + Water | cytoplasm | 4.2.1.59 | - | -
12-methyl-trans-tetra-dec-2-enoyl-ACPNAD+ oxidoreductase (A-specific) | 12-methyl-trans-tetra-dec-2-enoyl-ACP + proton + Nicotinamide adenine dinucleotide - reduced → 12-methyl-tetra-decanoyl-ACP + Nicotinamide adenine dinucleotide | cytoplasm | 1.3.1.9 | - | -
12-methyl-tetra-decanoyl-ACPmalonyl-[acyl-carrier-protein] C-acyltransferase (decarboxylating) | 12-methyl-tetra-decanoyl-ACP + proton + Malonyl-[acyl-carrier protein] → 14-methyl-3-oxo-hexa-decanoyl-ACP + acyl carrier protein + Carbon dioxide | cytoplasm | 2.3.1.41 | unknown gene and (BUA79_RS10750 or BUA79_RS10720 or BUA79_RS03660) | -
14-methyl-3-oxo-hexa-decanoyl-ACPNADP+ oxidoreductase | 14-methyl-3-oxo-hexa-decanoyl-ACP + proton + Nicotinamide adenine dinucleotide phosphate - reduced ⇌ 14-methyl-3-hydroxy-hexa-decanoyl-ACP + Nicotinamide adenine dinucleotide phosphate | cytoplasm | 1.1.1.100 | BUA79_RS07185 or BUA79_RS10715 or BUA79_RS10505 or BUA79_RS07525 or BUA79_RS11770 | -
14-methyl-3-hydroxy-hexa-decanoyl-ACP hydro-lyase | 14-methyl-3-hydroxy-hexa-decanoyl-ACP → 14-methyl-trans-hexa-dec-2-enoyl-ACP + Water | cytoplasm | 4.2.1.59 | - | -
14-methyl-trans-hexa-dec-2-enoyl-ACPNAD+ oxidoreductase (A-specific) | 14-methyl-trans-hexa-dec-2-enoyl-ACP + proton + Nicotinamide adenine dinucleotide - reduced → 14-methyl-hexa-decanoyl-ACP + Nicotinamide adenine dinucleotide | cytoplasm | 1.3.1.9 | - | -
4-methyl-pentanoyl-ACPmalonyl-[acyl-carrier-protein] C-acyltransferase (decarboxylating) | 4-methyl-pentanoyl-ACP + proton + Malonyl-[acyl-carrier protein] → 6-methyl-3-oxo-heptanoyl-ACP + acyl carrier protein + Carbon dioxide | cytoplasm | 2.3.1.41 | (BUA79_RS03660 or BUA79_RS10750 or BUA79_RS10720) and unknown gene | -
6-methyl-3-oxo-heptanoyl-ACPNADP+ oxidoreductase | 6-methyl-3-oxo-heptanoyl-ACP + proton + Nicotinamide adenine dinucleotide phosphate - reduced ⇌ 6-methyl-3-hydroxy-heptanoyl-ACP + Nicotinamide adenine dinucleotide phosphate | cytoplasm | 1.1.1.100 | BUA79_RS11770 or BUA79_RS10505 or BUA79_RS07525 or BUA79_RS10715 or BUA79_RS07185 | -
3-oxoacyl-[acyl-carrier-protein] synthase (n-C6:0) | Butyryl-ACP (n-C4:0ACP) + proton + Malonyl-[acyl-carrier protein] → 3-Oxohexanoyl-[acyl-carrier protein] + acyl carrier protein + Carbon dioxide | cytoplasm | 2.3.1.41 | (BUA79_RS03660 or BUA79_RS10750 or BUA79_RS10720) and unknown gene | -
3-oxoacyl-[acyl-carrier-protein] reductase (n-C6:0) | 3-Oxohexanoyl-[acyl-carrier protein] + proton + Nicotinamide adenine dinucleotide phosphate - reduced ⇌ (R)-3-Hydroxyhexanoyl-[acyl-carrier protein] + Nicotinamide adenine dinucleotide phosphate | cytoplasm | 1.1.1.100 | BUA79_RS11770 or BUA79_RS07525 or BUA79_RS10505 or BUA79_RS10715 or BUA79_RS07185 | -
6-methyl-heptanoyl-ACPmalonyl-[acyl-carrier-protein] C-acyltransferase (decarboxylating) | 6-methyl-heptanoyl-ACP + proton + Malonyl-[acyl-carrier protein] → 8-methyl-3-oxo-nonanoyl-ACP + acyl carrier protein + Carbon dioxide | cytoplasm | 2.3.1.41 | (BUA79_RS10750 or BUA79_RS10720 or BUA79_RS03660) and unknown gene | -
8-methyl-3-oxo-nonanoyl-ACPNADP+ oxidoreductase | 8-methyl-3-oxo-nonanoyl-ACP + proton + Nicotinamide adenine dinucleotide phosphate - reduced ⇌ 8-methyl-3-hydroxy-nonanoyl-ACP + Nicotinamide adenine dinucleotide phosphate | cytoplasm | 1.1.1.100 | BUA79_RS11770 or BUA79_RS10505 or BUA79_RS07525 or BUA79_RS10715 or BUA79_RS07185 | -
3-oxoacyl-[acyl-carrier-protein] synthase (n-C8:0) | proton + Hexanoyl-ACP (n-C6:0ACP) + Malonyl-[acyl-carrier protein] → 3-Oxooctanoyl-[acyl-carrier protein] + acyl carrier protein + Carbon dioxide | cytoplasm | 2.3.1.41 | (BUA79_RS03660 or BUA79_RS10720 or BUA79_RS10750) and unknown gene | -
3-oxoacyl-[acyl-carrier-protein] reductase (n-C8:0) | 3-Oxooctanoyl-[acyl-carrier protein] + proton + Nicotinamide adenine dinucleotide phosphate - reduced ⇌ (R)-3-Hydroxyoctanoyl-[acyl-carrier protein] + Nicotinamide adenine dinucleotide phosphate | cytoplasm | 1.1.1.100 | BUA79_RS10715 or BUA79_RS07185 or BUA79_RS11770 or BUA79_RS10505 or BUA79_RS07525 | -
8-methyl-nonanoyl-ACPmalonyl-[acyl-carrier-protein] C-acyltransferase (decarboxylating) | 8-methyl-nonanoyl-ACP + proton + Malonyl-[acyl-carrier protein] → 10-methyl-3-oxo-undecanoyl-ACP + acyl carrier protein + Carbon dioxide | cytoplasm | 2.3.1.41 | unknown gene and (BUA79_RS03660 or BUA79_RS10720 or BUA79_RS10750) | -
10-methyl-3-oxo-undecanoyl-ACPNADP+ oxidoreductase | 10-methyl-3-oxo-undecanoyl-ACP + proton + Nicotinamide adenine dinucleotide phosphate - reduced ⇌ 10-methyl-3-hydroxy-undecanoyl-ACP + Nicotinamide adenine dinucleotide phosphate | cytoplasm | 1.1.1.100 | BUA79_RS07525 or BUA79_RS10505 or BUA79_RS11770 or BUA79_RS07185 or BUA79_RS10715 | -
3-hydroxyacyl-CoA ((R)-3-hydroxybutanoyl-CoA) | (R)-3-hydroxybutanoyl-CoA(4-) ⇌ crotonoyl-CoA(4-) + Water | cytoplasm | 4.2.1.55 | BUA79_RS06760 | -
3-hydroxyacyl-CoA dehydratase (3-hydroxybutanoyl-CoA) | (S)-3-hydroxybutanoyl-CoA(4-) ⇌ crotonoyl-CoA(4-) + Water | cytoplasm | 4.2.1.17 | - | -
Fatty-Acid- Coenzyme A Ligase (Tetradecanoate) | ATP + Coenzyme A + tetradecanoate (n-C14:0) → AMP + Diphosphate + Tetradecanoyl-CoA (n-C14:0CoA) | cytoplasm | 6.2.1.3 | BUA79_RS10755 or BUA79_RS05785 or BUA79_RS08710 | -
C160 Fatty Acid Activation | ATP + Coenzyme A + Hexadecanoate (n-C16:0) → AMP + Palmitoyl-CoA (n-C16:0CoA) + Diphosphate | cytoplasm | 6.2.1.3 | BUA79_RS08710 or BUA79_RS05785 or BUA79_RS10755 | -
Fatty-Acid- Coenzyme A Ligase (Hexadecenoate) | ATP + Coenzyme A + Hexadecenoate (n-C16:1) ⇌ AMP + Hexadecenoyl-CoA (n-C16:1CoA) + Diphosphate | cytoplasm | - | BUA79_RS10755 or BUA79_RS08710 or BUA79_RS05785 | -
C180 Fatty Acid Activation | ATP + Coenzyme A + octadecanoate (n-C18:0) → AMP + Diphosphate + Stearoyl-CoA (n-C18:0CoA) | cytoplasm | 6.2.1.3 | BUA79_RS08710 or BUA79_RS05785 or BUA79_RS10755 | -
C181 Fatty Acid Activation | ATP + Coenzyme A + octadecenoate (n-C18:1) → AMP + Octadecenoyl-CoA (n-C18:1CoA) + Diphosphate | cytoplasm | 6.2.1.3 | BUA79_RS05785 or BUA79_RS08710 or BUA79_RS10755 | -
fatty-acid--CoA ligase (ANTEISO15) | ATP + Coenzyme A + Fatty acid (Anteiso-C15:0) ⇌ fa4coa,Anteiso-C15:0 CoA Anteisopentadecanoyl-CoA + AMP + Diphosphate | cytoplasm | 6.2.1.3 | BUA79_RS10755 or BUA79_RS08710 or BUA79_RS05785 | -
fatty-acid--CoA ligase (ANTEISO17) | ATP + Coenzyme A + Fatty acid (Anteiso-C17:0) ⇌ fa12coa,Anteiso-C17:0 CoA Anteisoheptadecanoyl-CoA + AMP + Diphosphate | cytoplasm | 6.2.1.3 | BUA79_RS08710 or BUA79_RS05785 or BUA79_RS10755 | -
fatty-acid--CoA ligase (ISO14) | ATP + Coenzyme A + Fatty acid (Iso-C14:0) ⇌ AMP + fa1coa,Iso-C14:0 CoA Isotetradecanoyl-CoA + Diphosphate | cytoplasm | 6.2.1.3 | BUA79_RS10755 or BUA79_RS05785 or BUA79_RS08710 | -
fatty-acid--CoA ligase (ISO15) | ATP + Coenzyme A + Fatty acid (Iso-C15:0) ⇌ AMP + fa3coa,Iso-C15:0 CoA Isopentadecanoyl-CoA + Diphosphate | cytoplasm | 6.2.1.3 | BUA79_RS08710 or BUA79_RS05785 or BUA79_RS10755 | -
fatty-acid--CoA ligase (ISO16) | ATP + Coenzyme A + Fatty acid (iso-C16:0) ⇌ AMP + fa6coa,Iso-C16:0 CoA Isohexadecanoyl-CoA + Diphosphate | cytoplasm | 6.2.1.3 | BUA79_RS10755 or BUA79_RS08710 or BUA79_RS05785 | -
fatty-acid--CoA ligase (ISO17) | ATP + Coenzyme A + Fatty acid (Iso-C17:0) ⇌ AMP + fa11coa, Iso-C17:0 CoA Isoheptadecanoyl-CoA + Diphosphate | cytoplasm | 6.2.1.3 | BUA79_RS10755 or BUA79_RS05785 or BUA79_RS08710 | -
3-hydroxyacyl-CoA dehydrogenase (acetoacetyl-CoA) | Acetoacetyl-CoA + proton + Nicotinamide adenine dinucleotide - reduced ⇌ (S)-3-hydroxybutanoyl-CoA(4-) + Nicotinamide adenine dinucleotide | cytoplasm | 1.1.1.35 | BUA79_RS00610 and unknown gene | -
3-hydroxyacyl-CoA dehydrogenase (3-oxohexanoyl-CoA) | 3-Oxohexanoyl-CoA + proton + Nicotinamide adenine dinucleotide - reduced ⇌ (S)-3-Hydroxyhexanoyl-CoA + Nicotinamide adenine dinucleotide | cytoplasm | 1.1.1.35 | BUA79_RS00610 and unknown gene | -
3-hydroxyacyl-CoA dehydrogenase (3-oxooctanoyl-CoA) | 3-Oxooctanoyl-CoA + proton + Nicotinamide adenine dinucleotide - reduced ⇌ (S)-3-Hydroxyoctanoyl-CoA + Nicotinamide adenine dinucleotide | cytoplasm | 1.1.1.35 | unknown gene and BUA79_RS00610 | -
3-hydroxyacyl-CoA dehydrogenase (3-oxodecanoyl-CoA) | 3-Oxodecanoyl-CoA + proton + Nicotinamide adenine dinucleotide - reduced ⇌ (S)-3-Hydroxydecanoyl-CoA + Nicotinamide adenine dinucleotide | cytoplasm | 1.1.1.35 | unknown gene and BUA79_RS00610 | -
3-hydroxyacyl-CoA dehydrogenase (3-oxododecanoyl-CoA) | 3-Oxododecanoyl-CoA + proton + Nicotinamide adenine dinucleotide - reduced ⇌ (S)-3-Hydroxydodecanoyl-CoA + Nicotinamide adenine dinucleotide | cytoplasm | 1.1.1.35 | unknown gene and BUA79_RS00610 | -
3-hydroxyacyl-CoA dehydrogenase (3-oxotetradecanoyl-CoA) | 3-Oxotetradecanoyl-CoA + proton + Nicotinamide adenine dinucleotide - reduced ⇌ (S)-3-Hydroxytetradecanoyl-CoA + Nicotinamide adenine dinucleotide | cytoplasm | 1.1.1.35 | unknown gene and BUA79_RS00610 | -
3-hydroxyacyl-CoA dehydrogenase (3-oxohexadecanoyl-CoA) | 3-oxopalmitoyl-CoA(4-) + proton + Nicotinamide adenine dinucleotide - reduced ⇌ (S)-3-Hydroxyhexadecanoyl-CoA + Nicotinamide adenine dinucleotide | cytoplasm | 1.1.1.35 | unknown gene and BUA79_RS00610 | -
3-hydroxyacyl-CoA dehydrogenase (2-Methylacetoacetyl-CoA) | (2S,3S)-3-hydroxy-2-methylbutanoyl-CoA(4-) + Nicotinamide adenine dinucleotide ⇌ 2-methylacetoacetyl-CoA(4-) + proton + Nicotinamide adenine dinucleotide - reduced | cytoplasm | 1.1.1.35 | unknown gene and BUA79_RS00610 | -
3-hydroxyadipyl-CoA dehydrogenase (NADH) | (3S)-3-Hydroxyadipyl-CoA + Nicotinamide adenine dinucleotide → proton + Nicotinamide adenine dinucleotide - reduced + 3-Oxoadipyl-CoA | cytoplasm | 1.1.1.35 | BUA79_RS00610 and unknown gene | -
beta-ketoacyl-ACP synthase | Acetyl-ACP + proton + Malonyl-[acyl-carrier protein] → acyl carrier protein + Acetoacetyl-ACP + Carbon dioxide | cytoplasm | 2.3.1.41 | (BUA79_RS03660 or BUA79_RS10720 or BUA79_RS10750) and unknown gene | -
3-oxoacyl-[acyl-carrier-protein] reductase (n-C4:0) | Acetoacetyl-ACP + proton + Nicotinamide adenine dinucleotide phosphate - reduced ⇌ (3R)-3-Hydroxyacyl-[acyl-carrier protein] + Nicotinamide adenine dinucleotide phosphate | cytoplasm | 1.1.1.100 | BUA79_RS07185 or BUA79_RS10715 or BUA79_RS07525 or BUA79_RS10505 or BUA79_RS11770 | -

Genes: BUA79_RS10505, BUA79_RS07525, BUA79_RS11770, BUA79_RS07185, BUA79_RS10715, BUA79_RS10750, BUA79_RS10720, BUA79_RS03660, BUA79_RS06760, BUA79_RS10755, BUA79_RS05785, BUA79_RS08710, BUA79_RS00610